L-lysine biosynthesis via AAA pathway in Aspergillus alliaceus

Class: Amino-acid biosynthesis. Proteins placed by automatic annotation (unreviewed entries).

Sub-pathway: L-alpha-aminoadipate from 2-oxoglutarate
Step 1 of 5: homocitrate synthase (EC 2.3.3.14). Genes: ETB97_004719 (A0A8H6E3I3)
  acetyl-CoA + 2-oxoglutarate + H2O = (2R)-homocitrate + CoA + H(+) [RHEA:12929]
Step 3 of 5: homoaconitate hydratase (EC 4.2.1.36). Genes: LYS4 (ETB97_012875, A0A8H6A6H4)
  (2R,3S)-homoisocitrate = cis-homoaconitate + H2O [RHEA:15485]

Sub-pathway: L-lysine from L-alpha-aminoadipate (fungal route)
Step 1 of 3: L-aminoadipate-semialdehyde dehydrogenase (EC 1.2.1.31); L-2-aminoadipate reductase (EC 1.2.1.95). Genes: LYS2 (ETB97_006966, A0A8H6E9N6)
  (S)-2-amino-6-oxohexanoate + NAD(+) + H2O = L-2-aminoadipate + NADH + 2 H(+) [RHEA:12308]
  (S)-2-amino-6-oxohexanoate + AMP + diphosphate + NADP(+) = L-2-aminoadipate + NADPH + ATP + H(+) [RHEA:46936]
  (S)-2-amino-6-oxohexanoate + NADP(+) + H2O = L-2-aminoadipate + NADPH + 2 H(+) [RHEA:12304]
Step 3 of 3: saccharopine dehydrogenase (NAD(+), L-lysine-forming) (EC 1.5.1.7). Genes: LYS1 (ETB97_007657, A0A8H6E1N1)
  L-saccharopine + NAD(+) + H2O = L-lysine + 2-oxoglutarate + NADH + H(+) [RHEA:12440]
